AMP biosynthesis via salvage pathway in Anaerotignum lactatifermentans DSM 14214

Class: Purine metabolism. Proteins placed by automatic annotation (unreviewed entries).

Sub-pathway: AMP from ADP
Step 1 of 1: adenylate kinase (EC 2.7.4.3). Genes: adk (SAMN02745138_01985, A0A1M6TNT6)
  AMP + ATP = 2 ADP [RHEA:12973]

Sub-pathway: AMP from adenine
Step 1 of 1: adenine phosphoribosyltransferase (EC 2.4.2.7). Genes: apt (SAMN02745138_01642, A0A1M6S2Z9)
  AMP + diphosphate = 5-phospho-alpha-D-ribose 1-diphosphate + adenine [RHEA:16609]
